A KEGG organism pathway
Organism: Pseudomonas vesperimontis (Prokaryotes > Bacteria > other Gammaproteobacteria > Pseudomonas)
The steps and any description are KEGG's general ones. This genome's genes are matched to them by orthology.
Only part of this genome's gene assignments is listed here.

[Genes]
- rpoA (WOB24_02630): DNA-directed RNA polymerase subunit alpha [K03040; EC 2.7.7.6]
- rpoB (WOB24_02470): DNA-directed RNA polymerase subunit beta [K03043; EC 2.7.7.6]
- rpoZ (WOB24_17090): DNA-directed RNA polymerase subunit omega [K03060; EC 2.7.7.6]

This pathway is RNA polymerase - Pseudomonas vesperimontis.
KEGG pathway pvq03020
Class: Genetic Information Processing > Transcription
